Arginine and proline metabolism - Streptomonospora nanhaiensis
KEGG pathway snah00330
Organism: Streptomonospora nanhaiensis (Prokaryotes > Bacteria > Actinomycetota > Streptomonospora)
The steps and any description are KEGG's general ones. This genome's genes are matched to them by orthology.
Class: Metabolism > Amino acid metabolism

## Proline metabolism (module M00972, complete in this genome)
(1) L-Ornithine <=> L-Glutamate 5-semialdehyde. L-Ornithine + 2-Oxoglutarate <=> L-Glutamate 5-semialdehyde + L-Glutamate (R00667, EC 2.6.1.13). Catalysed by ornithine--oxo-acid transaminase: rocD (OUQ99_24145).
(2) L-Glutamate 5-semialdehyde <=> (S)-1-Pyrroline-5-carboxylate. L-Glutamate 5-semialdehyde <=> (S)-1-Pyrroline-5-carboxylate + H2O (R03314). Non-enzymatic.
(3) (S)-1-Pyrroline-5-carboxylate <=> L-Proline. L-Proline + NAD+ <=> (S)-1-Pyrroline-5-carboxylate + NADH + H+ (R01248, EC 1.5.1.2). Catalysed by pyrroline-5-carboxylate reductase: proC (OUQ99_28445). Alternatively: L-Proline + NADP+ <=> (S)-1-Pyrroline-5-carboxylate + NADPH + H+ (R01251, EC 1.5.1.2). Catalysed by pyrroline-5-carboxylate reductase: proC.
(4) L-Proline => (S)-1-Pyrroline-5-carboxylate. L-Proline + Quinone <=> (S)-1-Pyrroline-5-carboxylate + Hydroquinone (R01253, EC 1.5.5.2). Catalysed by proline dehydrogenase: OUQ99_26925.

## Proline biosynthesis, glutamate => proline (module M00015, complete in this genome)
(1) L-Glutamate => L-Glutamyl 5-phosphate. ATP + L-Glutamate <=> ADP + L-Glutamyl 5-phosphate (R00239, EC 2.7.2.11). Catalysed by glutamate 5-kinase: proB (OUQ99_06965).
(2) L-Glutamyl 5-phosphate => L-Glutamate 5-semialdehyde. L-Glutamate 5-semialdehyde + Orthophosphate + NADP+ <=> L-Glutamyl 5-phosphate + NADPH + H+ (R03313, EC 1.2.1.41). Catalysed by glutamate-5-semialdehyde dehydrogenase: OUQ99_07045.
(3) L-Glutamate 5-semialdehyde <=> (S)-1-Pyrroline-5-carboxylate. L-Glutamate 5-semialdehyde <=> (S)-1-Pyrroline-5-carboxylate + H2O (R03314). Non-enzymatic.
(4) (S)-1-Pyrroline-5-carboxylate <=> L-Proline. Reaction R01251 (proC), as in step 3 of module M00972.

## Further reactions
  S-Adenosylmethioninamine + Putrescine => Spermidine. S-Adenosylmethioninamine + Putrescine <=> 5'-Methylthioadenosine + Spermidine (R01920, EC 2.5.1.16). Catalysed by spermidine synthase: OUQ99_27370.
  N4-Acetylaminobutanal => 4-Acetamidobutanoate. N4-Acetylaminobutanal + NAD+ + H2O <=> 4-Acetamidobutanoate + NADH + H+ (R05050, EC 1.2.1.3). Catalysed by aldehyde dehydrogenase (NAD+): OUQ99_06785, OUQ99_08025, OUQ99_15795.
  L-Glutamate 5-semialdehyde => L-Glutamate. L-Glutamate 5-semialdehyde + NADP+ + H2O <=> L-Glutamate + NADPH + H+ (R13148, EC 1.2.1.88). Catalysed by 1-pyrroline-5-carboxylate dehydrogenase: pruA (OUQ99_26930).
  L-Arginine => L-Ornithine. L-Arginine + 2 H2O <=> L-Ornithine + CO2 + 2 Ammonia (R13308, EC 3.5.3.27). Catalysed by arginine dihydrolase: OUQ99_15990.
  4-Guanidinobutanamide => 4-Guanidinobutanoate. 4-Guanidinobutanamide + H2O <=> 4-Guanidinobutanoate + Ammonia (R03180, EC 3.5.1.4). Catalysed by amidase: OUQ99_06755, OUQ99_14190.
  4-Aminobutyraldehyde => 4-Aminobutanoate. 4-Aminobutyraldehyde + NADP+ + H2O <=> 4-Aminobutanoate + NADPH + H+ (R01986, EC 1.2.1.3). Catalysed by aldehyde dehydrogenase (NAD+): OUQ99_06785, OUQ99_08025, OUQ99_15795.
  4-Aminobutyraldehyde => 4-Aminobutanoate. 4-Aminobutyraldehyde + NAD+ + H2O <=> 4-Aminobutanoate + NADH + H+ (R02549, EC 1.2.1.3). Catalysed by aldehyde dehydrogenase (NAD+): OUQ99_06785, OUQ99_08025, OUQ99_15795.
  Putrescine => 4-Aminobutyraldehyde. Putrescine + Pyruvate <=> 4-Aminobutyraldehyde + L-Alanine (R08714, EC 2.6.1.113). Catalysed by putrescine---pyruvate transaminase: OUQ99_08840.
  L-Glutamate 5-semialdehyde => L-Glutamate. L-Glutamate 5-semialdehyde + NAD+ + H2O <=> L-Glutamate + NADH + H+ (R00245, EC 1.2.1.88). Catalysed by 1-pyrroline-5-carboxylate dehydrogenase: pruA.
  (S)-1-Pyrroline-5-carboxylate => L-Glutamate. (S)-1-Pyrroline-5-carboxylate + NAD+ + 2 H2O <=> L-Glutamate + NADH + H+ (R00707, EC 1.2.1.88). Catalysed by 1-pyrroline-5-carboxylate dehydrogenase: pruA.
  L-1-Pyrroline-3-hydroxy-5-carboxylate => Hydroxyproline. Hydroxyproline + NAD+ <=> L-1-Pyrroline-3-hydroxy-5-carboxylate + NADH + H+ (R03291, EC 1.5.1.2). Catalysed by pyrroline-5-carboxylate reductase: proC.
  L-1-Pyrroline-3-hydroxy-5-carboxylate => Hydroxyproline. Hydroxyproline + NADP+ <=> L-1-Pyrroline-3-hydroxy-5-carboxylate + NADPH + H+ (R03293, EC 1.5.1.2). Catalysed by pyrroline-5-carboxylate reductase: proC.
  L-4-Hydroxyglutamate semialdehyde => L-erythro-4-Hydroxyglutamate. L-erythro-4-Hydroxyglutamate + NADH + H+ <=> L-4-Hydroxyglutamate semialdehyde + NAD+ + H2O (R05051, EC 1.2.1.88). Catalysed by 1-pyrroline-5-carboxylate dehydrogenase: pruA.
  L-erythro-4-Hydroxyglutamate => (4R)-4-Hydroxy-2-oxoglutarate. L-erythro-4-Hydroxyglutamate + 2-Oxoglutarate <=> (4R)-4-Hydroxy-2-oxoglutarate + L-Glutamate (R05052, EC 2.6.1.1). Catalysed by aspartate aminotransferase: OUQ99_24185, OUQ99_27700.
  L-1-Pyrroline-3-hydroxy-5-carboxylate => L-erythro-4-Hydroxyglutamate. L-1-Pyrroline-3-hydroxy-5-carboxylate + NAD+ + 2 H2O <=> L-erythro-4-Hydroxyglutamate + NADH + H+ (R04444, EC 1.2.1.88). Catalysed by 1-pyrroline-5-carboxylate dehydrogenase: pruA.
  L-1-Pyrroline-3-hydroxy-5-carboxylate => L-erythro-4-Hydroxyglutamate. L-1-Pyrroline-3-hydroxy-5-carboxylate + NADP+ + 2 H2O <=> L-erythro-4-Hydroxyglutamate + NADPH + H+ (R04445, EC 1.2.1.88). Catalysed by 1-pyrroline-5-carboxylate dehydrogenase: pruA.
  Peptide => L-Proline. Peptide + H2O <=> L-Proline + Peptide (R00135, EC 3.4.11.5). Catalysed by proline iminopeptidase: pip (OUQ99_15620), pip (OUQ99_25045).

## Other genes on the map
  speB (OUQ99_15970): agmatinase [K25365; EC 3.5.3.7, 3.5.3.10]
  OUQ99_13805: creatininase family protein

## Modules complete in this genome
  Proline biosynthesis, glutamate => proline (M00015)
  Proline degradation, proline => glutamate (M00970)
  Proline metabolism (M00972)
